# Teichoic acid biosynthesis - Corynebacterium vitaeruminis
KEGG pathway cvt00552
Organism: Corynebacterium vitaeruminis (Prokaryotes > Bacteria > Actinomycetota > Corynebacterium)
Derived from the reference map by orthology, which does not show that the pathway is active here.
Class: Metabolism > Glycan biosynthesis and metabolism

Reactions:
* di-trans,poly-cis-Undecaprenyl diphosphate => di-trans,poly-cis-Undecaprenyl phosphate. di-trans,poly-cis-Undecaprenyl diphosphate + H2O <=> di-trans,poly-cis-Undecaprenyl phosphate + Orthophosphate (R05627, EC 3.6.1.27). Catalysed by undecaprenyl-diphosphatase: B843_07140; undecaprenyl-diphosphatase: B843_12120.
* UDP-N-acetyl-D-glucosamine + di-trans,poly-cis-Undecaprenyl phosphate => N-Acetyl-alpha-D-glucosaminyl-diphospho-ditrans,octacis-undecaprenol. UDP-N-acetyl-D-glucosamine + di-trans,poly-cis-Undecaprenyl phosphate <=> N-Acetyl-alpha-D-glucosaminyl-diphospho-ditrans,octacis-undecaprenol + UMP (R12859, EC 2.7.8.33). Catalysed by UDP-GlcNAc:undecaprenyl-phosphate/decaprenyl-phosphate GlcNAc-1-phosphate transferase: B843_05820.
